Phosphatidylethanolamine biosynthesis in Uncinocarpus reesii 1704

Class: Phospholipid metabolism. Proteins placed by automatic annotation (unreviewed entries).

Sub-pathway: phosphatidylethanolamine from CDP-diacylglycerol
Step 1 of 2: CDP-diacylglycerol--serine O-phosphatidyltransferase (EC 2.7.8.8). Genes: UREG_05489 (C4JSQ0)
  a CDP-1,2-diacyl-sn-glycerol + L-serine = a 1,2-diacyl-sn-glycero-3-phospho-L-serine + CMP + H(+) [RHEA:16913]
Step 2 of 2: phosphatidylserine decarboxylase (EC 4.1.1.65). Genes: PSD1 (UREG_02848, C4JIA2), PSD2 (UREG_00179, C4JKZ1)
  a 1,2-diacyl-sn-glycero-3-phospho-L-serine + H(+) = a 1,2-diacyl-sn-glycero-3-phosphoethanolamine + CO2 [RHEA:20828]

Not placed at a step:
Other members. Genes: UREG_03221 (C4JPP9), UREG_05660 (C4JT71)
